EMBL GEMs endosymbiont TC1 of Trimyema compressum: Pyrimidine metabolism
Organism: endosymbiont TC1 of Trimyema compressum
3 reactions and 2 genes.
The model file names no subsystems; reactions are grouped by the subsystem or pathway that their identifiers have in BiGG, VMH, KEGG or MetaCyc, so a group may be only a fragment of its pathway.

- DCMP + H+ + H2O ⇌ DUMP + Ammonium in the cytosol. DCMP deaminase (EC 3.5.4.12), encoded by WP_088370631.1.
- Cytosine + Alpha-D-Ribose 1-phosphate → Cytidine + Phosphate in the cytosol. Pyrimidine-nucleoside phosphorylase (cytosine) (EC 2.4.2.2), no gene assigned.
- ITP + Uridine → H+ + IDP + UMP in the cytosol. Uridine kinase (ITP:Uridine) (EC 2.7.1.48), encoded by WP_088370586.1.

Genes: WP_088370631.1, WP_088370586.1